Organism: Utricularia gibba
Source: MapMan bin assignment (PLAZA 5.0)

Genes assigned to this bin (1):
- unitig_578.g16691

MapMan bin: Protein translocation > nucleus > nucleocytoplasmic transport > nuclear pore complex (NPC) > outer ring > scaffold nucleoporin (NUP107)
Identifier: 23.5.1.1.1.2
Parent bin: Protein translocation > nucleus > nucleocytoplasmic transport > nuclear pore complex (NPC) > outer ring
